Sulfur relay system - Vibrio japonicus
KEGG pathway vjp04122
Organism: Vibrio japonicus (Prokaryotes > Bacteria > other Gammaproteobacteria > Vibrio)
Genes are placed on KEGG's reference pathway by orthology. The organism may not use every step.
Class: Genetic Information Processing > Folding, sorting and degradation

Interactions and regulation (reference wiring, genes placed by orthology)
* Key: -> activation, -| inhibition, => induced expression, =| repressed expression, --- binding, -+- dissociation, ..> indirect effect, -/- lost interaction, ... state change.
* NP165_10325 [iscS] -> NP165_19775 [TST]
* NP165_10325 [iscS] -> tusA
* tusA -> tusD
* tusD -> tusC; NP165_06775 [tusE]
* NP165_06775 [tusE] -> mnmA (binding/association)
* moaD --- moeB
* moaD -> moaE
* NP165_10325 [iscS] -> moeB
* tusB -> tusC
* NP165_10325 [iscS] -> thiI
* thiI --- NP165_13015 [thiF]
* thiS -> NP165_13015 [thiF]

Genes
* NP165_10325: IscS subfamily cysteine desulfurase [K04487; EC 2.8.1.7]
* NP165_19775: sulfurtransferase [K01011; EC 2.8.1.1, 2.8.1.2]
* tusA (NP165_00065): sulfurtransferase TusA [K04085; EC 2.8.1.-]
* tusB (NP165_01495): sulfurtransferase complex subunit TusB [K07237]
* tusC (NP165_01490): sulfurtransferase complex subunit TusC [K07236]
* tusD (NP165_01485): sulfurtransferase complex subunit TusD [K07235; EC 2.8.1.-]
* NP165_06775: TusE/DsrC/DsvC family sulfur relay protein [K11179; EC 2.8.1.-]
* mnmA (NP165_07855): tRNA 2-thiouridine(34) synthase MnmA [K00566; EC 2.8.1.13]
* moaE (NP165_04070): molybdopterin synthase catalytic subunit MoaE [K03635; EC 2.8.1.12]
* moaA (NP165_04050): GTP 3',8-cyclase MoaA [K03639; EC 4.1.99.22]
* moaD (NP165_04065): molybdopterin synthase sulfur carrier subunit [K03636]
* moeB (NP165_19785): molybdopterin-synthase adenylyltransferase MoeB [K21029; EC 2.7.7.80]
* moaC (NP165_04060): cyclic pyranopterin monophosphate synthase MoaC [K03637; EC 4.6.1.17]
* moaB (NP165_04055): molybdenum cofactor biosynthesis protein B [K03638; EC 2.7.7.75]
* thiI (NP165_09185): tRNA 4-thiouridine(8) synthase ThiI [K03151; EC 2.8.1.4]
* thiS (NP165_13010): sulfur carrier protein ThiS [K03154]
* NP165_13015: HesA/MoeB/ThiF family protein [K03148; EC 2.7.7.73]
